AGORA2 Virgibacillus massiliensis MGYG HGUT 01470: Fructose and mannose metabolism
Organism: Virgibacillus massiliensis MGYG HGUT 01470
11 reactions and 13 genes.

- D-Fructose 1-phosphate <=> Dihydroxyacetone phosphate + D-Glyceraldehyde in the cytosol. D-Fructose 1-Phosphate D-Glyceraldehyde-3-Phosphate-Lyase (EC 4.1.2.13), encoded by Virgibacillus_massiliensis_MGYG_HGUT_01470__.RAST.CDS.551 or Virgibacillus_massiliensis_MGYG_HGUT_01470__.RAST.CDS.722.
- L-Rhamnulose 1-phosphate <=> Dihydroxyacetone phosphate + (S)-lactaldehyde in the cytosol. Rhamnulose-1-phosphate aldolase (EC 4.1.2.19), encoded by Virgibacillus_massiliensis_MGYG_HGUT_01470__.RAST.CDS.3489 and Virgibacillus_massiliensis_MGYG_HGUT_01470__.RAST.CDS.3489.
- ATP + D-Mannose => ADP + H+ + D-Mannose 6-phosphate in the cytosol. Hexokinase (D-Mannose:ATP) (EC 2.7.1.1, 2.7.1.7), no gene assigned.
- D-Mannose 6-phosphate <=> D-Fructose 6-phosphate in the cytosol. Mannose-6-Phosphate Isomerase (EC 5.3.1.8), encoded by Virgibacillus_massiliensis_MGYG_HGUT_01470__.RAST.CDS.934 or Virgibacillus_massiliensis_MGYG_HGUT_01470__.RAST.CDS.732 or Virgibacillus_massiliensis_MGYG_HGUT_01470__.RAST.CDS.4332.
- D-Mannitol 1-phosphate + NAD+ <=> D-Fructose 6-phosphate + H+ + NADH in the cytosol. mannitol-1-phosphate 5-dehydrogenase (EC 1.1.1.17), encoded by Virgibacillus_massiliensis_MGYG_HGUT_01470__.RAST.CDS.791.
- H2O + mannotriose (beta-1,4) <=> D-Galactose + Melibiose in the cytosol. Alpha-galactosidase (EC 3.2.1.22), encoded by Virgibacillus_massiliensis_MGYG_HGUT_01470__.RAST.CDS.2947.
- L-Rhamnose <=> L-Rhamnulose in the cytosol. L-rhamnose isomerase (EC 5.3.1.14), encoded by Virgibacillus_massiliensis_MGYG_HGUT_01470__.RAST.CDS.3490.
- ATP + L-Rhamnulose => ADP + H+ + L-Rhamnulose 1-phosphate in the cytosol. rhamnulokinase (EC 2.7.1.5), encoded by Virgibacillus_massiliensis_MGYG_HGUT_01470__.RAST.CDS.3491.
- NAD+ + D-glucitol => D-Fructose + H+ + NADH in the cytosol. D-Sorbitol Dehydrogenase (D-Fructose Producing) (EC 1.1.1.14, 1.1.1.15), encoded by Virgibacillus_massiliensis_MGYG_HGUT_01470__.RAST.CDS.1179.
- ATP + D-Fructose => ADP + D-Fructose 6-phosphate + H+ in the cytosol. Hexokinase (D-Fructose:ATP) (EC 2.7.1.1, 2.7.1.4), encoded by Virgibacillus_massiliensis_MGYG_HGUT_01470__.RAST.CDS.1116.
- D-glucose <=> D-Fructose in the cytosol. xylose isomerase (EC 5.3.1.5), encoded by Virgibacillus_massiliensis_MGYG_HGUT_01470__.RAST.CDS.776.

Genes: Virgibacillus_massiliensis_MGYG_HGUT_01470__.RAST.CDS.551, Virgibacillus_massiliensis_MGYG_HGUT_01470__.RAST.CDS.722, Virgibacillus_massiliensis_MGYG_HGUT_01470__.RAST.CDS.1116, Virgibacillus_massiliensis_MGYG_HGUT_01470__.RAST.CDS.791, Virgibacillus_massiliensis_MGYG_HGUT_01470__.RAST.CDS.934, Virgibacillus_massiliensis_MGYG_HGUT_01470__.RAST.CDS.732, Virgibacillus_massiliensis_MGYG_HGUT_01470__.RAST.CDS.4332, Virgibacillus_massiliensis_MGYG_HGUT_01470__.RAST.CDS.2947, Virgibacillus_massiliensis_MGYG_HGUT_01470__.RAST.CDS.3490, Virgibacillus_massiliensis_MGYG_HGUT_01470__.RAST.CDS.3491, Virgibacillus_massiliensis_MGYG_HGUT_01470__.RAST.CDS.3489, Virgibacillus_massiliensis_MGYG_HGUT_01470__.RAST.CDS.1179, Virgibacillus_massiliensis_MGYG_HGUT_01470__.RAST.CDS.776